Arginine and proline metabolism - Microbulbifer thermotolerans
KEGG pathway mthd00330
Organism: Microbulbifer thermotolerans (Prokaryotes > Bacteria > other Gammaproteobacteria > Microbulbifer)
The steps and any description are KEGG's general ones. This genome's genes are matched to them by orthology.
Class: Metabolism > Amino acid metabolism

Proline biosynthesis, glutamate => proline (module M00015, complete in this genome)
1) L-Glutamate => L-Glutamyl 5-phosphate. ATP + L-Glutamate <=> ADP + L-Glutamyl 5-phosphate (R00239, EC 2.7.2.11). Catalysed by glutamate 5-kinase: A3224_02675.
2) L-Glutamyl 5-phosphate => L-Glutamate 5-semialdehyde. L-Glutamate 5-semialdehyde + Orthophosphate + NADP+ <=> L-Glutamyl 5-phosphate + NADPH + H+ (R03313, EC 1.2.1.41). Catalysed by glutamate-5-semialdehyde dehydrogenase: A3224_04260.
3) L-Glutamate 5-semialdehyde <=> (S)-1-Pyrroline-5-carboxylate. L-Glutamate 5-semialdehyde <=> (S)-1-Pyrroline-5-carboxylate + H2O (R03314). Non-enzymatic.
4) (S)-1-Pyrroline-5-carboxylate <=> L-Proline. L-Proline + NADP+ <=> (S)-1-Pyrroline-5-carboxylate + NADPH + H+ (R01251, EC 1.5.1.2). Catalysed by pyrroline-5-carboxylate reductase: A3224_00900.

Proline degradation, proline => glutamate (module M00970, complete in this genome)
1) L-Proline => (S)-1-Pyrroline-5-carboxylate. L-Proline + Quinone <=> (S)-1-Pyrroline-5-carboxylate + Hydroquinone (R01253, EC 1.5.5.2). Catalysed by RHH-type transcriptional regulator, proline utilization regulon repressor / proline dehydrogenase / delta 1-pyrroline-5-carboxylate dehydrogenase: A3224_07225.
2) (S)-1-Pyrroline-5-carboxylate <=> L-Glutamate 5-semialdehyde. L-Glutamate 5-semialdehyde <=> (S)-1-Pyrroline-5-carboxylate + H2O (R03314). Non-enzymatic.
3) L-Glutamate 5-semialdehyde => L-Glutamate. L-Glutamate 5-semialdehyde + NADP+ + H2O <=> L-Glutamate + NADPH + H+ (R13148, EC 1.2.1.88). Catalysed by RHH-type transcriptional regulator, proline utilization regulon repressor / proline dehydrogenase / delta 1-pyrroline-5-carboxylate dehydrogenase: A3224_07225.

Polyamine biosynthesis, arginine => agmatine => putrescine => spermidine (module M00133, partly present)
1) L-Arginine => Agmatine. L-Arginine <=> Agmatine + CO2 (R00566, EC 4.1.1.19). Catalysed by arginine decarboxylase: A3224_01460, A3224_04605.
2) Agmatine => Putrescine. Agmatine + H2O <=> Putrescine + Urea (R01157, EC 3.5.3.11). Catalysed by agmatinase: A3224_01445.
3) New starting compound: S-Adenosyl-L-methionine => S-Adenosylmethioninamine. Reaction R00178. No gene is listed for this step.
4) S-Adenosylmethioninamine + Putrescine => Spermidine. Reaction R01920. No gene is listed for this step.

Further reactions
* N4-Acetylaminobutanal => 4-Acetamidobutanoate. N4-Acetylaminobutanal + NAD+ + H2O <=> 4-Acetamidobutanoate + NADH + H+ (R05050, EC 1.2.1.3). Catalysed by aldehyde dehydrogenase (NAD+): A3224_05955, A3224_11005.
* gamma-L-Glutamylputrescine => gamma-Glutamyl-gamma-aminobutyraldehyde. gamma-L-Glutamylputrescine + H2O + Oxygen <=> gamma-Glutamyl-gamma-aminobutyraldehyde + Ammonia + Hydrogen peroxide (R07415, EC 1.4.3.-). Catalysed by gamma-glutamylputrescine oxidase: A3224_07860.
* (S)-1-Pyrroline-5-carboxylate <=> L-Proline. L-Proline + NAD+ <=> (S)-1-Pyrroline-5-carboxylate + NADH + H+ (R01248, EC 1.5.1.2). Catalysed by pyrroline-5-carboxylate reductase: A3224_00900.
* L-Arginine => 5-Guanidino-2-oxopentanoate. L-Arginine + Pyruvate <=> 5-Guanidino-2-oxopentanoate + L-Alanine (R08197, EC 2.6.1.84). Catalysed by arginine:pyruvate transaminase: A3224_03285.
* 4-Guanidinobutanal => 4-Guanidinobutanoate. 4-Guanidinobutanal + NAD+ + H2O <=> 4-Guanidinobutanoate + NADH + H+ (R03177, EC 1.2.1.54). Catalysed by 4-guanidinobutyraldehyde dehydrogenase / NAD-dependent aldehyde dehydrogenase: A3224_14415.
* 4-Aminobutyraldehyde => 4-Aminobutanoate. 4-Aminobutyraldehyde + NADP+ + H2O <=> 4-Aminobutanoate + NADPH + H+ (R01986, EC 1.2.1.3). Catalysed by aldehyde dehydrogenase (NAD+): A3224_05955, A3224_11005.
* 4-Aminobutyraldehyde => 4-Aminobutanoate. 4-Aminobutyraldehyde + NAD+ + H2O <=> 4-Aminobutanoate + NADH + H+ (R02549, EC 1.2.1.3, 1.2.1.-). Catalysed by aldehyde dehydrogenase (NAD+): A3224_05955, A3224_11005; 4-guanidinobutyraldehyde dehydrogenase / NAD-dependent aldehyde dehydrogenase: A3224_14415.
* Putrescine => 4-Aminobutyraldehyde. Putrescine + Pyruvate <=> 4-Aminobutyraldehyde + L-Alanine (R08714, EC 2.6.1.113). Catalysed by putrescine---pyruvate transaminase: A3224_06785.
* Carboxyspermidine => Spermidine. Carboxyspermidine <=> Spermidine + CO2 (R09081, EC 4.1.1.96). Catalysed by carboxynorspermidine decarboxylase: A3224_01450.
* N1-(3-Aminopropyl)agmatine => Urea + Spermidine. N1-(3-Aminopropyl)agmatine + H2O <=> Spermidine + Urea (R10347, EC 3.5.3.24). Catalysed by N1-aminopropylagmatine ureohydrolase: A3224_01445.
* L-Glutamate 5-semialdehyde => L-Glutamate. L-Glutamate 5-semialdehyde + NAD+ + H2O <=> L-Glutamate + NADH + H+ (R00245, EC 1.2.1.88). Catalysed by RHH-type transcriptional regulator, proline utilization regulon repressor / proline dehydrogenase / delta 1-pyrroline-5-carboxylate dehydrogenase: A3224_07225.
* (S)-1-Pyrroline-5-carboxylate => L-Glutamate. (S)-1-Pyrroline-5-carboxylate + NAD+ + 2 H2O <=> L-Glutamate + NADH + H+ (R00707, EC 1.2.1.88). Catalysed by RHH-type transcriptional regulator, proline utilization regulon repressor / proline dehydrogenase / delta 1-pyrroline-5-carboxylate dehydrogenase: A3224_07225.
* L-1-Pyrroline-3-hydroxy-5-carboxylate => Hydroxyproline. Hydroxyproline + NAD+ <=> L-1-Pyrroline-3-hydroxy-5-carboxylate + NADH + H+ (R03291, EC 1.5.1.2). Catalysed by pyrroline-5-carboxylate reductase: A3224_00900.
* L-1-Pyrroline-3-hydroxy-5-carboxylate => Hydroxyproline. Hydroxyproline + NADP+ <=> L-1-Pyrroline-3-hydroxy-5-carboxylate + NADPH + H+ (R03293, EC 1.5.1.2). Catalysed by pyrroline-5-carboxylate reductase: A3224_00900.
* L-4-Hydroxyglutamate semialdehyde => L-erythro-4-Hydroxyglutamate. L-erythro-4-Hydroxyglutamate + NADH + H+ <=> L-4-Hydroxyglutamate semialdehyde + NAD+ + H2O (R05051, EC 1.2.1.88). Catalysed by RHH-type transcriptional regulator, proline utilization regulon repressor / proline dehydrogenase / delta 1-pyrroline-5-carboxylate dehydrogenase: A3224_07225.
* L-erythro-4-Hydroxyglutamate => (4R)-4-Hydroxy-2-oxoglutarate. L-erythro-4-Hydroxyglutamate + 2-Oxoglutarate <=> (4R)-4-Hydroxy-2-oxoglutarate + L-Glutamate (R05052, EC 2.6.1.1). Catalysed by aspartate aminotransferase: A3224_07140.
* L-1-Pyrroline-3-hydroxy-5-carboxylate => L-erythro-4-Hydroxyglutamate. L-1-Pyrroline-3-hydroxy-5-carboxylate + NAD+ + 2 H2O <=> L-erythro-4-Hydroxyglutamate + NADH + H+ (R04444, EC 1.2.1.88). Catalysed by RHH-type transcriptional regulator, proline utilization regulon repressor / proline dehydrogenase / delta 1-pyrroline-5-carboxylate dehydrogenase: A3224_07225.
* L-1-Pyrroline-3-hydroxy-5-carboxylate => L-erythro-4-Hydroxyglutamate. L-1-Pyrroline-3-hydroxy-5-carboxylate + NADP+ + 2 H2O <=> L-erythro-4-Hydroxyglutamate + NADPH + H+ (R04445, EC 1.2.1.88). Catalysed by RHH-type transcriptional regulator, proline utilization regulon repressor / proline dehydrogenase / delta 1-pyrroline-5-carboxylate dehydrogenase: A3224_07225.
* Carboxynorspermidine => Norspermidine. Carboxynorspermidine <=> Norspermidine + CO2 (R09082, EC 4.1.1.96). Catalysed by carboxynorspermidine decarboxylase: A3224_01450.

Modules complete in this genome
* Proline biosynthesis, glutamate => proline (M00015)
* Proline degradation, proline => glutamate (M00970)
